MapMan bin: Amino acid metabolism > degradation > branched-chain amino acid > acyl-CoA dehydrogenase oxidation > electron transfer flavoprotein-ubiquinone oxidoreductase (ETF-QO)
Species: Olea europaea
Database: MapMan bin assignment (PLAZA 5.0)
Identifier: 4.2.7.8.2
Parent bin: Amino acid metabolism > degradation > branched-chain amino acid > acyl-CoA dehydrogenase oxidation

Genes assigned to this bin (1):
- Oeu024477.1
